Stilbenoid, diarylheptanoid and gingerol biosynthesis in Burkholderia phytofirmans (strain DSM 17436 / PsJN)
Subsystem of Path2Models BMID000000140786, a genome-scale metabolic model of Burkholderia phytofirmans (strain DSM 17436 / PsJN). It holds 1 reaction and 1 gene.
The model assigns no subsystems; reactions are grouped by the KEGG pathway of their KEGG reaction, so a group may be only a fragment of its pathway. Arrows are two-way because the pipeline did not curate directions.

- piceatannol ⇌ trans-resveratrol in the intracellular. R04257 (EC 1.14.-.-), encoded by Bphyt_1856.